Organism: Palaeococcus pacificus DY20341, genome GCF_000725425.1 (Euryarchaeota); 1 of 11 orthologous groups of one pathway present.

- Rfe, UDP-N-acetylmuramyl pentapeptide phosphotransferase/UDP-N-acetylglucosamine-1-phosphate transferase (COG0472; EC 2.7.8.13): PAP_RS08250 (WP_048165560.1, 301 aa)
  UDP-N-acetyl-alpha-D-muramoyl-L-alanyl-gamma-D-glutamyl-L-lysyl-D-alanyl-D-alanine + di-trans,octa-cis-undecaprenyl phosphate = Mur2Ac(oyl-L-Ala-gamma-D-Glu-L-Lys-D-Ala-D-Ala)-di-trans,octa-cis-undecaprenyl diphosphate + UMP
Not found in this genome: MurA (COG0766), MurB (COG0812), MurC (COG0773), MurD (COG0771), MurE (COG0769), MurF (COG0770), MurG (COG0707), MurI (COG0796), DdlA (COG1181), Alr (COG0787)

Pathway or system: Mureine biosynthesis.
